One subsystem of 1206741.4 (emmamglass/ProbioticsAndWomensHealth), a genome-scale metabolic model of Nocardia concava NBRC 100430: 7 reactions and 40 genes.
The model file names no subsystems; reactions are grouped by the subsystem or pathway that their identifiers have in BiGG, VMH, KEGG or MetaCyc, so a group may be only a fragment of its pathway.
Identifiers like nbr:O3I_014410 are KEGG genes, often of other species, which seem to stand in for this genome's matching genes.

reaction | equation | compartment | EC | gene rule | PMID
6-Oxohexanoate:NADP oxidoreductase | 6-Oxohexanoate + H2O + NADP ⇌ Adipate + NADPH + 2 H+ | cytosol | 1.2.1.4, 1.2.1.63 | nbr:O3I_014410 or nah:F5544_18980 or sals:SLNWT_3889 | -
Cyclohexanone,Nadph:Oxygen Oxidoreductase (6-Hydroxylating 1,2-Lactonizing) | Cyclohexanone + NADPH + O2 + H+ → 2-Oxepanone + H2O + NADP | cytosol | 1.14.13.22 | rha:RHA1_ro09035 or mbb:BCG_1454c or mfj:MFLOJ_28280 or mter:4434518_00103 or aci:ACIAD2339 | -
epsilon-Caprolactone lactonohydrolase | 2-Oxepanone + H2O → 6-Hydroxyhexanoate + H+ | cytosol | 3.1.1.-, 3.1.1.17 | nsr:NS506_02780 or caby:Cabys_4176 or srt:Srot_2645 or nsr:NS506_02301 or mdi:METDI1973 or brk:CWS35_14895 or nsr:NS506_01995 or mgk:FSB76_22210 or nah:F5544_29965 or slx:SLAV_32710 or mter:4434518_03700 or lmoi:VV02_08280 or mhib:MHIB_04060 or salj:SMD11_0990 or gbr:Gbro_2991 or kphy:AOZ06_24390 or lmoi:VV02_16325 | -
rxn04472 | 2-Hydroxycyclohexan-1-one + NADPH + O2 + H+ → 1-Oxa-2-oxo-3-hydroxycycloheptane + H2O + NADP | cytosol | 1.14.13.22 | rha:RHA1_ro09035 or mbb:BCG_1454c or mfj:MFLOJ_28280 or mter:4434518_00103 or aci:ACIAD2339 | -
N-cyclohexylformamide hydro-lyase | N-Cyclohexylformamide + H+ ⇌ Cyclohexyl isocyanide + H2O | cytosol | 4.2.1.103 | htr:EPV75_06285 or dko:I596_3290 or nsr:NS506_06697 or gur:Gura_3530 or pci:PCH70_32170 or lrz:BJI69_17595 or phh:AFB00_20095 or nod:FOH10_24250 or tgr:Tgr7_1680 or cej:GC089_07565 or sxi:SXIM_08440 | -
cyclohexanol:NAD+ oxidoreductase | Cyclohexanone + NADH + H+ ⇌ Hexalin + NAD | cytosol | 1.1.1.245, 1.1.1.90 | ag:BAC80215 | -
rxn04754 | Cyclohexane + NADH + O2 + H+ → H2O + NAD + Hexalin | cytosol | 1.14.15.- | amd:AMED_6400 or nsr:NS506_02079 or nsr:NS506_05426 | -

Genes: nsr:NS506_02780, caby:Cabys_4176, srt:Srot_2645, nsr:NS506_02301, mdi:METDI1973, brk:CWS35_14895, nsr:NS506_01995, mgk:FSB76_22210, nah:F5544_29965, slx:SLAV_32710, mter:4434518_03700, lmoi:VV02_08280, mhib:MHIB_04060, salj:SMD11_0990, gbr:Gbro_2991, kphy:AOZ06_24390, lmoi:VV02_16325, nbr:O3I_014410, nah:F5544_18980, sals:SLNWT_3889, rha:RHA1_ro09035, mbb:BCG_1454c, mfj:MFLOJ_28280, mter:4434518_00103, aci:ACIAD2339, htr:EPV75_06285, dko:I596_3290, nsr:NS506_06697, gur:Gura_3530, pci:PCH70_32170, lrz:BJI69_17595, phh:AFB00_20095, nod:FOH10_24250, tgr:Tgr7_1680, cej:GC089_07565, sxi:SXIM_08440, ag:BAC80215, amd:AMED_6400, nsr:NS506_02079, nsr:NS506_05426

Subsystem: Caprolactam degradation